# Solute transport > carrier-mediated transport > DMT superfamily > NST-TPT group > nucleotide sugar transporter (UAfT)

Organism: Brachypodium distachyon
Source: MapMan bin assignment (PLAZA 5.0)

Genes assigned to this bin (5):
LOC100828738 LOC100834405 LOC100836258 LOC100841112 LOC100844308

Identifier: 24.2.1.1.10
Parent bin: Solute transport > carrier-mediated transport > DMT superfamily > NST-TPT group
